Phosphatidylglycerol biosynthesis in Acinetobacter parvus DSM 16617 = CIP 108168

Class: Phospholipid metabolism. Proteins placed by automatic annotation (unreviewed entries).

Sub-pathway: phosphatidylglycerol from CDP-diacylglycerol
Step 2 of 2: phosphatidylglycerophosphatase (EC 3.1.3.27). Genes: F988_02749 (N8RID0)
  a 1,2-diacyl-sn-glycero-3-phospho-(1'-sn-glycero-3'-phosphate) + H2O = a 1,2-diacyl-sn-glycero-3-phospho-(1'-sn-glycerol) + phosphate [RHEA:33751]
